Uracil degradation via oxidative pathway in Nonomuraea longispora

Class: Pyrimidine metabolism. Proteins placed by automatic annotation (unreviewed entries).

Sub-pathway: malonate and urea from uracil
Step 2 of 3: barbiturase (EC 3.5.2.1). Genes: E1267_36340 (A0A4R4MUL0)
  barbiturate + H2O = 3-oxo-3-ureidopropanoate [RHEA:18653]
